Organism: Setaria italica. PlantSEED functional roles with their genes and reactions; genes were assigned by protein similarity to curated Arabidopsis enzymes.

Alternative oxidase, ubiquinol oxidase (EC 1.10.3.11)
  genes: Si010540m, Si017726m, Si010566m, Si010539m
  O2 [inside] + 4 H+ [inside] + 2 Ubiquinol-8 [inside] => 2 H2O [inside] + 4 H+ [outside] + 2 Ubiquinone-8 [inside]

PlantSEED subsystem: Quinol oxidases (mitochondrial).
Class: Energy